1852372.3 (emmamglass/ProbioticsAndWomensHealth): Propanoate metabolism
Organism: Varibaculum massiliense
6 reactions and 9 genes.
The model file names no subsystems; reactions are grouped by the subsystem or pathway that their identifiers have in BiGG, VMH, KEGG or MetaCyc, so a group may be only a fragment of its pathway.
The model names genes by KEGG entries, such as avu:BK816_05760. These are probably homologs, not this organism's own genes.

reaction | equation | compartment | EC | gene rule | PMID
2-Hydroxybutyrate:NAD+ oxidoreductase | 2-Hydroxybutyrate + NAD <=> NADH + H+ + 2-Oxobutyrate | cytosol | 1.1.1.27 | avu:BK816_05760 | -
2-Oxobutanoate formate lyase | 2-Oxobutyrate + CoA <=> Propionyl-CoA + Formate | cytosol | 2.3.1.-, 2.3.1.54 | pacd:EGX94_08990 or tbw:NCTC13354_00448 | -
PTAALT-RXN | Phosphate + Propionyl-CoA <=> Propionyl phosphate + CoA | cytosol | 2.3.1.-, 2.3.1.222, 2.3.1.8 | mcu:HMPREF0573_10221 | -
ATP:propanoate phosphotransferase | ATP + Propionate <=> ADP + Propionyl phosphate | cytosol | 2.7.2.1, 2.7.2.15 | avc:NCTC10951_00045 | -
Lactoyl-Coa:Propanoate Coa-Transferase | Lactoyl-CoA + Propionate <=> Propionyl-CoA + L-Lactate | cytosol | 2.8.3.-, 2.8.3.1 | tbw:NCTC13354_01343 | -
2-oxobutanoate:ferredoxin 2-oxidoreductase (CoA-propanoylating) | CoA + 2-Oxobutyrate + 2 Oxidizedferredoxin <=> CO2 + H+ + Propionyl-CoA + 2 Reducedferredoxin | cytosol | 1.2.7.1, 1.2.7.2 | air:NCTC12972_00899 or air:NCTC12972_00900 or air:NCTC12972_00898 | -